Oxidative phosphorylation - Rubrivivax gelatinosus
KEGG pathway rge00190
Organism: Rubrivivax gelatinosus (Prokaryotes > Bacteria > Betaproteobacteria > Rubrivivax)
The steps and any description are KEGG's general ones. This genome's genes are matched to them by orthology.
Class: Metabolism > Energy metabolism

Reactions:
- Succinate + Quinone => Fumarate + Hydroquinone. Quinone + Succinate <=> Hydroquinone + Fumarate (R02164, EC 1.3.5.1). Catalysed by succinate dehydrogenase flavoprotein subunit: sdhA (RGE_12280); succinate dehydrogenase iron-sulfur subunit: sdhB (RGE_12290); succinate dehydrogenase cytochrome b subunit: RGE_06500, sdhC (RGE_12260); succinate dehydrogenase membrane anchor subunit: sdhD (RGE_12270); succinate dehydrogenase flavoprotein subunit: frdA (RGE_21280); succinate dehydrogenase iron-sulfur subunit: frdB (RGE_21270); succinate dehydrogenase subunit C: frdC (RGE_21260); succinate dehydrogenase subunit D: frdD (RGE_21250).
- Ubiquinone + NADH + H+ => Ubiquinol + NAD+. Ubiquinone + NADH + H+ + 4 H+ <=> Ubiquinol + NAD+ + 4 H+ (R11945, EC 7.1.1.2). Catalysed by NADH-quinone oxidoreductase subunit A: nuoA (RGE_15570); NADH-quinone oxidoreductase subunit B: nuoB (RGE_15580); NADH-quinone oxidoreductase subunit C: nuoC (RGE_15590); NADH-quinone oxidoreductase subunit D: nuoD (RGE_15600); NADH-quinone oxidoreductase subunit E: nuoE (RGE_15610); NADH-quinone oxidoreductase subunit F: nuoF (RGE_15620); NADH-quinone oxidoreductase subunit G: nuoG (RGE_15630); NADH-quinone oxidoreductase subunit H: nuoH (RGE_15640); NADH-quinone oxidoreductase subunit I: nuoI (RGE_15650); NADH-quinone oxidoreductase subunit J: nuoJ (RGE_15660); NADH-quinone oxidoreductase subunit K: nuoK (RGE_15670); NADH-quinone oxidoreductase subunit L: nuoL (RGE_15680); NADH-quinone oxidoreductase subunit M: nuoM (RGE_15690); NADH-quinone oxidoreductase subunit N: nuoN (RGE_15700).

Other genes on the map:
- petA (RGE_10480): ubiquinol-cytochrome c reductase, iron-sulfur subunit PetA [K00411; EC 7.1.1.8]
- petA2 (RGE_21410): ubiquinol-cytochrome c reductase, iron-sulfur subunit PetA2 [K00411; EC 7.1.1.8]
- petB (RGE_10490): cytochrome b PetB [K00412]
- petC (RGE_10500): cytochrome c1 PetC [K00413]
- ctaB (RGE_41780): protoheme IX farnesyltransferase CtaB [K02257; EC 2.5.1.141]
- ctaE (RGE_41830): cytochrome c oxidase subunit 3 CtaE [K02276; EC 7.1.1.9]
- ctaD (RGE_41860): cytochrome c oxidase subunit 1 CtaD [K02274; EC 7.1.1.9]
- ctaC (RGE_41870): cytochrome c oxidase subunit 2 CtaC [K02275; EC 7.1.1.9]
- ctaG (RGE_41850): cytochrome c oxidase assembly protein CtaG [K02258]
- ctaA (RGE_41790): cytochrome oxidase assembly CtaA [K02259; EC 1.17.99.9]
- ccoN (RGE_31930): Cbb3-type cytochrome oxidase subunit 1 CcoN [K00404; EC 7.1.1.9]
- ccoO (RGE_31920): Cbb3-type cytochrome oxidase subunit 2 CcoO [K00405]
- ccoQ (RGE_31910): Cbb3-type cytochrome oxidase subunit CcoQ [K00407]
- ccoP (RGE_31900): Cbb3-type cytochrome oxidase subunit 3 CcoP [K00406]
- qoxA (RGE_20020): cytochrome bd-type quinol oxidase subunit 1 QoxA [K00425; EC 7.1.1.7]
- qoxB (RGE_20030): cytochrome bd-type quinol oxidase subunit 2 QoxB [K00426; EC 7.1.1.7]
- nirM (RGE_06590): cytochrome c551 NirM [K08738]
- cyc8H (RGE_06670): high-potential cytochrome c8 [K08738]
- RGE_22050: putative cytochrome c-551 [K08738]
- cyc8L (RGE_33740): low-potential cytochrome c8 [K08738]
- atpA (RGE_02250): ATP synthase subunit alpha AtpA [K02111; EC 7.1.2.2, 7.2.2.1]
- atpD (RGE_02230): ATP synthase subunit beta AtpD [K02112; EC 7.1.2.2, 7.2.2.1]
- atpG (RGE_02240): ATP synthase gamma chain AtpG [K02115]
- atpH (RGE_02260): ATP synthase subunit delta AtpH [K02113]
- atpC (RGE_02220): ATP synthase epsilon chain AtpC [K02114]
- atpB (RGE_02290): ATP synthase subunit a AtpB [K02108]
- atpF (RGE_02270): ATP synthase subunit b AtpF [K02109]
- atpE (RGE_02280): ATP synthase subunit c AtpE [K02110]
- ppa (RGE_28170): inorganic diphosphatase Ppa [K01507; EC 3.6.1.1]
- ppk (RGE_33850): polyphosphate kinase Ppk [K00937; EC 2.7.4.1]
- ppk (RGE_33860): polyphosphate kinase Ppk [K00937; EC 2.7.4.1]
- RGE_02210: putative polyphosphate kinase [K22468; EC 2.7.4.34]
- RGE_05000: putative polyphosphate kinase 2 family protein [K22468; EC 2.7.4.34]

Modules complete in this genome:
- Fumarate reductase, prokaryotes (M00150)
- Cytochrome c oxidase, cbb3-type (M00156)
- NADH:quinone oxidoreductase, prokaryotes (M00144)
- Succinate dehydrogenase, prokaryotes (M00149)
- Cytochrome bc1 complex respiratory unit (M00151)
- Cytochrome c oxidase, prokaryotes (M00155)
- F-type ATPase, prokaryotes and chloroplasts (M00157)
